EIF5A hypusination in Fonsecaea erecta

Class: Protein modification. Proteins placed by automatic annotation (unreviewed entries).

Member: deoxyhypusine monooxygenase (EC 1.14.99.29). Genes: LIA1 (AYL99_02247, A0A178ZTA9)
  [eIF5A protein]-deoxyhypusine + AH2 + O2 = [eIF5A protein]-hypusine + A + H2O [RHEA:14101]
